A KEGG organism pathway
Organism: Edwardsiella tarda (Prokaryotes > Bacteria > Enterobacteria > Edwardsiella)
Derived from the reference map by orthology, which does not show that the pathway is active here.

Reaction sequence 1 (genes listed for only part of it):
Step 1: D-Glucose 1-phosphate => UDP-glucose. UTP + D-Glucose 1-phosphate <=> Diphosphate + UDP-glucose (R00289, EC 2.7.7.9). Catalysed by UTP--glucose-1-phosphate uridylyltransferase: ETAF_1118, ETAF_1394.
Step 2: UDP-glucose => Amylose. Reaction R00292. No gene is listed for this step.
Step 3: From the substrate of step 1: D-Glucose 1-phosphate => ADP-glucose. ATP + D-Glucose 1-phosphate <=> Diphosphate + ADP-glucose (R00948, EC 2.7.7.27). Catalysed by glucose-1-phosphate adenylyltransferase: ETAF_2994, ETAF_2997.
Step 4: ADP-glucose => Amylose. ADP-glucose + Amylose <=> ADP + Amylose (R02421, EC 2.4.1.21). Catalysed by starch synthase: ETAF_2998.
Step 5: Amylose <=> Starch (R02110, EC 2.4.1.18). Catalysed by 1,4-alpha-glucan branching enzyme: ETAF_2995.

Reaction sequence 2:
Step 1: Starch => D-Glucose 1-phosphate. Starch + Orthophosphate <=> Amylose + D-Glucose 1-phosphate (R02111, EC 2.4.1.1). Catalysed by glycogen phosphorylase: ETAF_2417, ETAF_2992, ETAF_2999; 4-alpha-glucanotransferase: ETAF_2993; glycogen debranching enzyme: ETAF_2996.
Step 2: D-Glucose 1-phosphate <=> D-Glucose 6-phosphate (R08639, EC 5.4.2.2). Catalysed by phosphoglucomutase: ETAF_2346.

Further reactions:
  D-Glucose => D-Glucose 6-phosphate. ATP + D-Glucose <=> ADP + D-Glucose 6-phosphate (R00299, EC 2.7.1.2). Catalysed by glucokinase: ETAF_1069.
  D-Glucose 6-phosphate <=> D-Fructose 6-phosphate (R00771, EC 5.3.1.9). Catalysed by glucose-6-phosphate isomerase: ETAF_0175.
  alpha,alpha-Trehalose => alpha,alpha'-Trehalose 6-phosphate. alpha,alpha-Trehalose + Protein N(pi)-phospho-L-histidine <=> alpha,alpha'-Trehalose 6-phosphate + Protein histidine (R02780, EC 2.7.1.201). Catalysed by sugar PTS system EIIA component: ETAF_1056.
  Cellobiose => D-Glucose. Cellobiose + H2O <=> 2 D-Glucose (R00306, EC 3.2.1.21). Catalysed by beta-glucosidase: ETAF_0020, ETAF_2599, ETAF_2142.
  6-Phospho-beta-D-glucosyl-(1,4)-D-glucose => D-Glucose 6-phosphate + D-Glucose. 6-Phospho-beta-D-glucosyl-(1,4)-D-glucose + H2O <=> D-Glucose + D-Glucose 6-phosphate (R00839, EC 3.2.1.86). Catalysed by 6-phospho-beta-glucosidase: ETAF_1554.
  Cellodextrin => Cellobiose + D-Glucose. Cellodextrin + (n-2) H2O <=> (n-2) D-Glucose + Cellobiose (R02887, EC 3.2.1.21). Catalysed by beta-glucosidase: ETAF_0020, ETAF_2599, ETAF_2142.
  Starch <=> Dextrin + Maltose (R02112, EC 3.2.1.1). Catalysed by alpha-amylase: ETAF_1497.
  Maltose => D-Glucose. Maltose + H2O <=> 2 D-Glucose (R00028, EC 3.2.1.20). Catalysed by alpha-glucosidase: ETAF_0887.
  Maltose => Maltose 6'-phosphate. Protein N(pi)-phospho-L-histidine + Maltose <=> Protein histidine + Maltose 6'-phosphate (R04111, EC 2.7.1.208). Catalysed by sugar PTS system EIIA component: ETAF_1056.
  Maltose => D-Glucose + Amylose. Amylose + n D-Glucose <=> n Maltose (R05196, EC 2.4.1.25). Catalysed by 4-alpha-glucanotransferase: ETAF_2993.
  Maltodextrin => Maltose. Maltodextrin + H2O <=> Maltose (R11262, EC 3.2.1.1). Catalysed by alpha-amylase: ETAF_1497.
  Sucrose => D-Glucose + D-Fructose. Sucrose + H2O <=> D-Fructose + D-Glucose (R00801, EC 3.2.1.20). Catalysed by alpha-glucosidase: ETAF_0887.
  D-Fructose => D-Fructose 6-phosphate. ATP + D-Fructose <=> ADP + D-Fructose 6-phosphate (R00760, EC 2.7.1.4). Catalysed by fructokinase: ETAF_1002.
  UDP-glucose => Cellulose. UDP-glucose + Cellulose <=> UDP + Cellulose (R02889, EC 2.4.1.12). Catalysed by cellulose synthase (UDP-forming): ETAF_3067.
  beta-D-Glucoside => D-Glucose. beta-D-Glucoside + H2O <=> D-Glucose + ROH (R03527, EC 3.2.1.21). Catalysed by beta-glucosidase: ETAF_0020, ETAF_2599, ETAF_2142.

The pathway described above: Starch and sucrose metabolism - Edwardsiella tarda
KEGG pathway etd00500
Class: Metabolism > Carbohydrate metabolism

Modules complete in this genome:
  Glycogen degradation, glycogen => glucose-6P (M00855)
  Glycogen biosynthesis, glucose-1P => glycogen/starch (M00854)
